Organism: Triticum aestivum
Source: MapMan bin assignment (PLAZA 5.0)

Genes assigned to this bin (6):
- LOC123061139 (putative E3 ubiquitin-protein ligase RING1a)
- LOC123062299 (putative E3 ubiquitin-protein ligase RING1a)
- LOC123071060 (putative E3 ubiquitin-protein ligase RING1a)
- LOC123079431 (putative E3 ubiquitin-protein ligase RING1a)
- LOC123138311 (putative E3 ubiquitin-protein ligase RING1a)
- LOC123182491 (putative E3 ubiquitin-protein ligase RING1a)

MapMan bin: Chromatin organisation > post-translational histone modification > PRC1 bifunctional histone ubiquitination and methylation reader complex > core components > modification writer component RING1
Identifier: 12.3.6.1.2
Parent bin: Chromatin organisation > post-translational histone modification > PRC1 bifunctional histone ubiquitination and methylation reader complex > core components
